676761356 targets
Sisymbrium irio, PlantRegMap

Method: promoter scan with the factor's binding motif, no further support

Genes with the motif in their promoter (1358):
676782444, 676788248, 676733466, 676724044, 676698104, 676732224, 676698522, 676741650, 676699634, 676740312, 676740946, 676731540, 676780804, 676740032, 676699154, 676716032, 676715752, 676768776, 676724250, 676748556, 676763834, 676720452, 676704602, 676722840, 676707824,
676790958, 676792314, 676704266, 676749784, 676708556, 676701150, 676771698, 676751576, 676719056, 676788348, 676769608, 676725526, 676772810, 676722704, 676701046, 676784746, 676708660, 676742486, 676710312, 676701144, 676696292, 676760214, 676766352, 676731882, 676778312,
676775054, 676706092, 676724722, 676717320, 676747740, 676779678, 676777586, 676725788, 676700294, 676747810, 676730446, 676778760, 676777050, 676718932, 676767772, 676708076, 676722310, 676776550, 676784658, 676790968, 676763404, 676788690, 676785862, 676703072, 676696060,
676712472, 676790902, 676711374, 676725744, 676702128, 676723656, 676731896, 676776032, 676707710, 676711110, 676746284, 676793788, 676720522, 676757614, 676766072, 676738940, 676705816, 676704322, 676720524, 676721762, 676736044, 676793986, 676776872, 676761376, 676710038,
676696570, 676756902, 676785578, 676786434, 676737636, 676785946, 676710758, 676771770, 676766430, 676746934, 676744746, 676741978, 676724304, 676735640, 676766150, 676716050, 676718368, 676757492, 676699934, 676719730, 676754584, 676706984, 676731880, 676743992, 676695932,
676713444, 676792716, 676738068, 676735912, 676761622, 676745002, 676783210, 676699898, 676778620, 676702814, 676703710, 676720506, 676756944, 676706336, 676699122, 676757606, 676786022, 676760444, 676757794, 676700034, 676789172, 676778172, 676732660, 676747026, 676793336,
676794728, 676788432, 676777626, 676764554, 676772640, 676766050, 676699456, 676695422, 676758580, 676710264, 676774672, 676782976, 676695376, 676763472, 676732628, 676702884, 676750648, 676697934, 676775688, 676760508, 676742514, 676769948, 676785152, 676773412, 676705652,
676718382, 676697834, 676779680, 676738622, 676709430, 676765996, 676745974, 676771904, 676765888, 676769466, 676719124, 676777660, 676710544, 676769184, 676708234, 676773730, 676705108, 676793562, 676788512, 676698234, 676728850, 676738976, 676722290, 676730254, 676789606,
676743212, 676702676, 676779594, 676748468, 676780446, 676721430, 676749362, 676703212, 676772500, 676697478, 676786534, 676763872, 676704976, 676703012, 676737208, 676774326, 676742516, 676704452, 676794144, 676711040, 676714410, 676712650, 676727268, 676699652, 676790292,
676707362, 676791298, 676766726, 676699410, 676783460, 676728148, 676734140, 676794572, 676762364, 676727828, 676771066, 676739042, 676717570, 676793354, 676753192, 676707498, 676794118, 676696448, 676767464, 676725202, 676787756, 676776698, 676711344, 676734426, 676720318,
676792114, 676770668, 676747542, 676701920, 676707562, 676755572, 676792606, 676776826, 676790808, 676725012, 676738890, 676698224, 676748464, 676788948, 676699906, 676749448, 676790810, 676749710, 676772078, 676721514, 676768200, 676733836, 676748256, 676745506, 676702924,
676704040, 676714046, 676710214, 676790016, 676707356, 676718372, 676706660, 676790544, 676785952, 676770236, 676767804, 676703210, 676724476, 676790858, 676740906, 676696484, 676761572, 676783342, 676700466, 676745672, 676767398, 676728764, 676696918, 676741134, 676756930,
676738558, 676737114, 676712774, 676739296, 676706244, 676727954, 676747308, 676769272, 676718990, 676715608, 676711744, 676747494, 676764474, 676710292, 676770972, 676770274, 676718870, 676771264, 676778214, 676791428, 676708654, 676775400, 676714178, 676704540, 676727218,
676737100, 676701976, 676771278, 676790436, 676756640, 676774508, 676778258, 676729360, 676767624, 676776684, 676749774, 676793698, 676706926, 676716392, 676710344, 676736002, 676731278, 676779124, 676778376, 676697524, 676705318, 676706148, 676702326, 676790084, 676778626,
676725228, 676759682, 676698258, 676738656, 676712428, 676749480, 676702746, 676705572, 676775502, 676702244, 676786456, 676707580, 676779058, 676724252, 676732386, 676751124, 676760230, 676727380, 676781674, 676744724, 676748798, 676708380, 676747862, 676779036, 676734018,
676769144, 676793706, 676784408, 676785834, 676739190, 676759462, 676781020, 676712232, 676749014, 676752384, 676766772, 676787684, 676707502, 676767378, 676753288, 676776110, 676697274, 676777054, 676724612, 676704124, 676782440, 676743300, 676758334, 676707116, 676782656,
676743102, 676757768, 676712612, 676772288, 676773128, 676749572, 676788048, 676746908, 676784476, 676785780, 676753240, 676721532, 676700522, 676775488, 676788284, 676719914, 676767380, 676788548, 676763528, 676719482, 676751180, 676726868, 676749280, 676793416, 676730944,
676700372, 676769560, 676767106, 676794938, 676745404, 676698024, 676772582, 676698198, 676791234, 676756158, 676696338, 676699394, 676791538, 676787114, 676738650, 676792608, 676783212, 676784768, 676765348, 676705598, 676792764, 676699356, 676767070, 676707630, 676763806,
676742628, 676779090, 676731674, 676696312, 676761626, 676758598, 676722302, 676784020, 676769820, 676760606, 676794490, 676710536, 676709518, 676719850, 676700538, 676735716, 676713490, 676695850, 676731306, 676741600, 676749642, 676734624, 676708680, 676791662, 676770522,
676709322, 676705112, 676754372, 676781336, 676706036, 676757036, 676733944, 676771960, 676748214, 676768732, 676772366, 676783728, 676703198, 676791770, 676724816, 676792474, 676750374, 676759630, 676748082, 676708476, 676724844, 676766014, 676794488, 676717626, 676700672,
676791838, 676710836, 676722300, 676775506, 676742642, 676736308, 676736436, 676758254, 676741964, 676762582, 676793908, 676763358, 676747066, 676775596, 676696042, 676714772, 676723422, 676746128, 676791680, 676722690, 676765138, 676752782, 676785786, 676775984, 676704404,
676788766, 676707966, 676696680, 676708006, 676750748, 676695806, 676787540, 676791354, 676747388, 676700478, 676747062, 676789816, 676765588, 676742104, 676785992, 676731040, 676707126, 676749668, 676728876, 676695728, 676750588, 676714876, 676782970, 676695576, 676737984,
676719980, 676720386, 676700180, 676773632, 676769694, 676782858, 676705066, 676696302, 676705890, 676788588, 676789992, 676782752, 676713926, 676710258, 676727330, 676716388, 676781506, 676756478, 676767948, 676719740, 676730448, 676767250, 676696046, 676793132, 676733834,
676730040, 676700302, 676731474, 676750826, 676704836, 676710260, 676770102, 676734066, 676778926, 676757184, 676703044, 676767466, 676702304, 676776940, 676708368, 676780982, 676723804, 676706240, 676741550, 676759132, 676762104, 676727956, 676748282, 676700968, 676741660,
676776388, 676756668, 676741248, 676757540, 676771644, 676784928, 676725580, 676750208, 676762366, 676713738, 676718448, 676740624, 676695538, 676748504, 676764238, 676761112, 676773964, 676792784, 676706568, 676744946, 676696928, 676710424, 676748182, 676763842, 676753000,
676730602, 676765422, 676749416, 676695416, 676705666, 676762508, 676716722, 676719916, 676712584, 676707118, 676741976, 676756590, 676784882, 676716820, 676749742, 676764476, 676758722, 676726572, 676775884, 676792212, 676699374, 676755004, 676724064, 676794122, 676719974,
676768622, 676713616, 676754462, 676755726, 676740204, 676793106, 676695916, 676783674, 676723242, 676723472, 676699224, 676785086, 676767046, 676771384, 676782584, 676695966, 676747060, 676778300, 676703490, 676793310, 676702694, 676764672, 676757886, 676719166, 676764814,
676717480, 676738624, 676738850, 676736060, 676714012, 676724390, 676729998, 676750730, 676789070, 676746208, 676714952, 676793308, 676773544, 676755896, 676735328, 676793910, 676713640, 676761402, 676720674, 676791296, 676704514, 676772458, 676752878, 676726370, 676768456,
676728896, 676702344, 676732312, 676731330, 676739346, 676766564, 676700152, 676756928, 676761384, 676708730, 676738980, 676792834, 676793708, 676695488, 676767514, 676735080, 676713780, 676706014, 676749686, 676696052, 676704250, 676702252, 676743178, 676786558, 676695210,
676700312, 676789366, 676769536, 676698624, 676751978, 676723924, 676761990, 676762042, 676766434, 676731984, 676778598, 676704588, 676719796, 676778496, 676768350, 676751574, 676704850, 676724124, 676761678, 676790340, 676777318, 676793328, 676709022, 676770448, 676780680,
676727550, 676780940, 676774108, 676787966, 676703656, 676697258, 676721692, 676762162, 676776920, 676744516, 676786570, 676738020, 676777146, 676765308, 676750366, 676704692, 676737842, 676773084, 676778296, 676780220, 676745244, 676702496, 676724406, 676708520, 676725578,
676787614, 676743740, 676747310, 676748496, 676789542, 676697032, 676753254, 676714006, 676715812, 676704824, 676738086, 676724162, 676770094, 676781290, 676761460, 676705430, 676735024, 676717226, 676720214, 676715282, 676714682, 676744378, 676782648, 676778240, 676711360,
676715944, 676794642, 676740630, 676732846, 676794330, 676731076, 676708152, 676766102, 676699430, 676788386, 676783760, 676731286, 676728164, 676776082, 676697962, 676722124, 676727454, 676696520, 676761676, 676742908, 676764848, 676775820, 676771514, 676766600, 676743514,
676712034, 676697570, 676721492, 676723496, 676748524, 676709590, 676784850, 676745860, 676696144, 676719340, 676785396, 676705618, 676741044, 676711898, 676709560, 676706580, 676695196, 676726808, 676760794, 676780474, 676781026, 676743080, 676757566, 676696522, 676735718,
676779664, 676716244, 676790312, 676732594, 676707726, 676771018, 676712018, 676791232, 676721604, 676785256, 676791856, 676775824, 676735048, 676793556, 676709442, 676710158, 676717614, 676760476, 676787962, 676731900, 676700370, 676773532, 676728500, 676717156, 676781516,
676749958, 676741410, 676773338, 676735042, 676740616, 676696034, 676742774, 676738062, 676722780, 676706890, 676731672, 676716294, 676748986, 676740310, 676785916, 676702176, 676710004, 676755036, 676721900, 676751446, 676762796, 676782436, 676740986, 676749302, 676704718,
676752430, 676723396, 676767632, 676739440, 676707508, 676784862, 676771968, 676724830, 676713556, 676726514, 676723922, 676779848, 676780542, 676696178, 676706258, 676720374, 676752002, 676771096, 676711538, 676785366, 676715718, 676712318, 676720130, 676785200, 676776818,
676746224, 676715610, 676732492, 676766428, 676725026, 676709390, 676733016, 676775674, 676730174, 676714058, 676720168, 676769818, 676705422, 676722128, 676723328, 676713474, 676742008, 676701766, 676784272, 676717474, 676772456, 676707262, 676781884, 676772942, 676747312,
676721562, 676755652, 676710126, 676717704, 676729702, 676788272, 676768156, 676757192, 676760710, 676770302, 676784674, 676743752, 676775504, 676697994, 676695960, 676699304, 676785650, 676761324, 676769570, 676747162, 676753132, 676778348, 676789838, 676779642, 676695584,
676773094, 676789706, 676784760, 676709396, 676723936, 676703582, 676770838, 676770006, 676771740, 676774630, 676702498, 676791536, 676706450, 676749110, 676725650, 676724436, 676761084, 676767222, 676789332, 676734248, 676783500, 676761902, 676745266, 676701588, 676786168,
676778328, 676758792, 676788724, 676747630, 676717512, 676708384, 676721596, 676733452, 676697362, 676724578, 676742182, 676739224, 676727918, 676773824, 676786250, 676786916, 676781748, 676777568, 676709458, 676740226, 676776404, 676793200, 676786918, 676720124, 676788252,
676716394, 676741892, 676767160, 676745670, 676720100, 676732000, 676701720, 676758194, 676742576, 676770874, 676699300, 676745546, 676722984, 676757616, 676776528, 676791146, 676719986, 676781024, 676736656, 676722474, 676789408, 676737002, 676715606, 676793168, 676788452,
676700240, 676750896, 676770124, 676707350, 676719772, 676739608, 676695886, 676734452, 676712626, 676701678, 676699820, 676780820, 676718832, 676710228, 676762086, 676794682, 676756092, 676793704, 676784552, 676785076, 676786586, 676766522, 676699796, 676716780, 676775508,
676779100, 676707482, 676706370, 676697124, 676769396, 676725816, 676739642, 676709576, 676704342, 676742534, 676778640, 676765130, 676786394, 676756582, 676776286, 676788596, 676698694, 676725342, 676734284, 676742728, 676762146, 676733062, 676715720, 676774232, 676770214,
676767268, 676781342, 676794126, 676717102, 676733864, 676709554, 676785164, 676759988, 676773300, 676790738, 676779554, 676735380, 676695212, 676716832, 676745904, 676736874, 676757348, 676738560, 676745146, 676755654, 676738974, 676780518, 676735124, 676793898, 676783190,
676724996, 676765858, 676731038, 676742122, 676759176, 676741970, 676730342, 676695262, 676787768, 676709124, 676784670, 676732100, 676749388, 676743578, 676707700, 676790890, 676752816, 676702040, 676780710, 676753942, 676757324, 676730426, 676769776, 676754788, 676776878,
676755842, 676771140, 676782870, 676766750, 676700792, 676701988, 676711062, 676774178, 676735346, 676728440, 676769970, 676758612, 676715968, 676729590, 676757620, 676749074, 676757488, 676733728, 676707536, 676788302, 676711866, 676790414, 676696862, 676784170, 676739342,
676760244, 676711614, 676717488, 676715088, 676720866, 676703822, 676731958, 676711480, 676782062, 676767896, 676774022, 676723122, 676757876, 676737566, 676792172, 676722946, 676751650, 676780958, 676760604, 676750974, 676783896, 676794534, 676746824, 676713512, 676770918,
676729582, 676765396, 676786860, 676696746, 676740042, 676794908, 676737504, 676746322, 676746626, 676784480, 676695798, 676787326, 676782232, 676737308, 676766568, 676716638, 676708666, 676769562, 676724522, 676750996, 676702456, 676779242, 676745224, 676784556, 676778226,
676734450, 676711312, 676704358, 676738834, 676747808, 676718126, 676782700, 676737316, 676732456, 676737438, 676710124, 676762698, 676724084, 676716148, 676763018, 676772870, 676698334, 676769606, 676703252, 676698634, 676771536, 676768078, 676734090, 676738164, 676785528,
676719638, 676719368, 676698476, 676718830, 676736346, 676794420, 676737088, 676757786, 676732140, 676712624, 676740512, 676748054, 676774574, 676718684, 676729720, 676705928, 676745278, 676737118, 676781328, 676719240, 676721518, 676723748, 676714300, 676765082, 676770538,
676715556, 676745738, 676708582, 676700498, 676738372, 676743706, 676775994, 676740354, 676738418, 676755916, 676725626, 676733674, 676767748, 676704152, 676749630, 676738512, 676760898, 676750326, 676695396, 676719770, 676737310, 676701894, 676736378, 676743724, 676748084,
676744056, 676706318, 676730374, 676763876, 676751556, 676716442, 676709324, 676762412, 676719380, 676695754, 676717534, 676734168, 676776244, 676757464, 676770772, 676760364, 676766016, 676716052, 676713948, 676790798, 676699060, 676766736, 676739384, 676739142, 676702584,
676707404, 676705104, 676699978, 676724046, 676735194, 676725150, 676785584, 676712776, 676699562, 676704868, 676756460, 676697890, 676711942, 676777912, 676752484, 676744968, 676712320, 676764154, 676757846, 676721258, 676741424, 676778758, 676782206, 676794636, 676738134,
676781662, 676782244, 676763832, 676698792, 676783154, 676741060, 676765786, 676761100
